A KEGG organism pathway
Organism: Burkholderia sp. YI23 (Prokaryotes > Bacteria > Betaproteobacteria > Burkholderia)
Projected from a reference pathway through KEGG orthologs, so not all of it need apply to this organism.

Interactions and regulation (reference wiring, genes placed by orthology)
iscS/BYI23_C002880 [iscS] activates BYI23_B011190 [TST].
iscS/BYI23_C002880 [iscS] activates sirA.
BYI23_A015840 [moaD] binds BYI23_A002020 [moeB].
BYI23_A015840 [moaD] activates moaE.
iscS/BYI23_C002880 [iscS] activates BYI23_A002020 [moeB].

Genes
BYI23_C002880: cysteine desulfurase [K04487; EC 2.8.1.7]
iscS (BYI23_A016560): cysteine desulfurase IscS [K04487; EC 2.8.1.7]
BYI23_B011190: 3-mercaptopyruvate sulfurtransferase [K01011; EC 2.8.1.1, 2.8.1.2]
sirA (BYI23_A018150): SirA-like protein [K04085; EC 2.8.1.-]
BYI23_A003470: tRNA (5-methylaminomethyl-2-thiouridylate)-methyltransferase [K00566; EC 2.8.1.13]
moaE (BYI23_A015830): molybdopterin biosynthesis MoaE protein [K03635; EC 2.8.1.12]
BYI23_A019180: molybdenum cofactor biosynthesis protein A [K03639; EC 4.1.99.22]
BYI23_A015840: molybdopterin converting factor [K03636]
BYI23_A002020: HesA/MoeB/ThiF family protein [K21029; EC 2.7.7.80]
moaC (BYI23_A004580): Molybdopterin cofactor biosynthesis protein MoaC [K03637; EC 4.6.1.17]
BYI23_A019530: molybdenum cofactor biosynthesis protein [K03831; EC 2.7.7.75]
BYI23_A023860: Sulfur transfer protein [K03154]

This pathway is Sulfur relay system - Burkholderia sp. YI23.
KEGG pathway byi04122
Class: Genetic Information Processing > Folding, sorting and degradation
